Organism: Lotus japonicus
Source: MapMan bin assignment (MapMan store resource 543)

Genes assigned to this bin (2):
- lotjagi3g1v0003300
- lotjagi3g1v0347800

MapMan bin: Protein translocation > chloroplast > outer envelope TOC translocation system > regulatory factor (Toc12)
Identifier: 23.1.2.5
Parent bin: Protein translocation > chloroplast > outer envelope TOC translocation system
